A KEGG organism pathway
Organism: Sutcliffiella horikoshii (Prokaryotes > Bacteria > Bacilli > Sutcliffiella)
Genes are placed on KEGG's reference pathway by orthology. The organism may not use every step.

## Reaction sequence 1 (genes listed for only part of it)
1) Sulfur-carrier protein => Adenylyl-[sulfur-carrier protein]. Sulfur-carrier protein + ATP <=> Adenylyl-[sulfur-carrier protein] + Diphosphate (R07459, EC 2.7.7.73). Catalysed by sulfur carrier protein ThiS adenylyltransferase: B4U37_06165.
2) Adenylyl-[sulfur-carrier protein] => Thiocarboxy-[sulfur-carrier protein]. [Enzyme]-S-sulfanylcysteine + Adenylyl-[sulfur-carrier protein] + Reduced acceptor <=> AMP + Thiocarboxy-[sulfur-carrier protein] + [Enzyme]-cysteine + Acceptor (R07461, EC 2.8.1.4). Catalysed by tRNA uracil 4-sulfurtransferase: B4U37_16900.
3) New starting compound: Glycine => Iminoglycine. Glycine + Oxygen <=> Iminoglycine + Hydrogen peroxide (R07463, EC 1.4.3.19). Catalysed by glycine oxidase: B4U37_06150.
4) 1-Deoxy-D-xylulose 5-phosphate + Iminoglycine + Thiocarboxy-[sulfur-carrier protein] => 2-[(2R,5Z)-2-Carboxy-4-methylthiazol-5(2H)-ylidene]ethyl phosphate. 1-Deoxy-D-xylulose 5-phosphate + Iminoglycine + Thiocarboxy-[sulfur-carrier protein] <=> 2-[(2R,5Z)-2-Carboxy-4-methylthiazol-5(2H)-ylidene]ethyl phosphate + Sulfur-carrier protein + 2 H2O (R10247, EC 2.8.1.10). Catalysed by thiazole synthase: B4U37_06160.
5) 2-[(2R,5Z)-2-Carboxy-4-methylthiazol-5(2H)-ylidene]ethyl phosphate <=> 2-(2-Carboxy-4-methylthiazol-5-yl)ethyl phosphate (R09977, EC 5.3.99.10). Catalysed by thiazole tautomerase (transcriptional regulator TenI): B4U37_06145.
6) New starting compound: Aminoimidazole ribotide => 4-Amino-2-methyl-5-(phosphooxymethyl)pyrimidine. Reaction R03472. No gene is listed for this step.
7) 4-Amino-2-methyl-5-(phosphooxymethyl)pyrimidine => 4-Amino-5-hydroxymethyl-2-methylpyrimidine diphosphate. ATP + 4-Amino-2-methyl-5-(phosphooxymethyl)pyrimidine <=> ADP + 4-Amino-5-hydroxymethyl-2-methylpyrimidine diphosphate (R04509, EC 2.7.4.7). Catalysed by hydroxymethylpyrimidine/phosphomethylpyrimidine kinase: B4U37_06170.
8) 4-Amino-5-hydroxymethyl-2-methylpyrimidine diphosphate + 2-(2-Carboxy-4-methylthiazol-5-yl)ethyl phosphate => Thiamin monophosphate. 4-Amino-5-hydroxymethyl-2-methylpyrimidine diphosphate + 2-(2-Carboxy-4-methylthiazol-5-yl)ethyl phosphate <=> Thiamin monophosphate + Diphosphate + CO2 (R10712, EC 2.5.1.3). Catalysed by thiamine-phosphate pyrophosphorylase: B4U37_06175.
9) Thiamin monophosphate => Thiamin diphosphate. ATP + Thiamin monophosphate <=> ADP + Thiamin diphosphate (R00617, EC 2.7.4.16). Catalysed by thiamine-monophosphate kinase: B4U37_01590.

## Reaction sequence 2 (genes listed for only part of it)
1) 5-(2-Hydroxyethyl)-4-methylthiazole => 4-Methyl-5-(2-phosphooxyethyl)thiazole. Reaction R04448. No gene is listed for this step.
2) New starting compound: 4-Amino-5-hydroxymethyl-2-methylpyrimidine => 4-Amino-2-methyl-5-(phosphooxymethyl)pyrimidine. ATP + 4-Amino-5-hydroxymethyl-2-methylpyrimidine <=> ADP + 4-Amino-2-methyl-5-(phosphooxymethyl)pyrimidine (R03471, EC 2.7.1.49). Catalysed by hydroxymethylpyrimidine/phosphomethylpyrimidine kinase: B4U37_06170.
3) 4-Amino-2-methyl-5-(phosphooxymethyl)pyrimidine => 4-Amino-5-hydroxymethyl-2-methylpyrimidine diphosphate. Reaction R04509 (B4U37_06170), as in step 7 of reaction sequence 1.
4) 4-Amino-5-hydroxymethyl-2-methylpyrimidine diphosphate + 4-Methyl-5-(2-phosphooxyethyl)thiazole => Thiamin monophosphate. 4-Amino-5-hydroxymethyl-2-methylpyrimidine diphosphate + 4-Methyl-5-(2-phosphooxyethyl)thiazole <=> Diphosphate + Thiamin monophosphate (R03223, EC 2.5.1.3). Catalysed by thiamine-phosphate pyrophosphorylase: B4U37_06175.

## Further reactions
* Thiamin monophosphate => Thiamine. Thiamin monophosphate + H2O <=> Thiamine + Orthophosphate (R02135, EC 3.1.3.1, 3.1.3.100). Catalysed by alkaline phosphatase: B4U37_11065; ribosome biogenesis GTPase / thiamine phosphate phosphatase: B4U37_08375, B4U37_09720.
* Thiamine => Thiamin diphosphate. ATP + Thiamine <=> AMP + Thiamin diphosphate (R00619, EC 2.7.6.2). Catalysed by thiamine pyrophosphokinase: B4U37_09735.
* Thiamin diphosphate => Thiamin monophosphate. Thiamin diphosphate + H2O <=> Thiamin monophosphate + Orthophosphate (R00615, EC 3.6.1.-). Catalysed by ribosome biogenesis GTPase / thiamine phosphate phosphatase: B4U37_08375, B4U37_09720.
* Thiamin diphosphate => Thiamin triphosphate. Thiamin diphosphate + ADP <=> Thiamin triphosphate + AMP (R11319, EC 2.7.4.3). Catalysed by adenylate kinase: B4U37_00765.
* Thiamine => 4-Amino-5-hydroxymethyl-2-methylpyrimidine + 5-(2-Hydroxyethyl)-4-methylthiazole. Thiamine + H2O <=> 4-Amino-5-hydroxymethyl-2-methylpyrimidine + 5-(2-Hydroxyethyl)-4-methylthiazole + H+ (R02133, EC 3.5.99.2). Catalysed by thiaminase (transcriptional activator TenA): B4U37_06125.
* 4-Amino-5-aminomethyl-2-methylpyrimidine => 4-Amino-5-hydroxymethyl-2-methylpyrimidine. 4-Amino-5-aminomethyl-2-methylpyrimidine + H2O <=> 4-Amino-5-hydroxymethyl-2-methylpyrimidine + Ammonia (R09993, EC 3.5.99.2). Catalysed by thiaminase (transcriptional activator TenA): B4U37_06125.
* D-Glyceraldehyde 3-phosphate + Pyruvate => 1-Deoxy-D-xylulose 5-phosphate. Pyruvate + D-Glyceraldehyde 3-phosphate <=> 1-Deoxy-D-xylulose 5-phosphate + CO2 (R05636, EC 2.2.1.7). Catalysed by 1-deoxy-D-xylulose-5-phosphate synthase: B4U37_14150.
* [Enzyme]-cysteine + L-Cysteine => [Enzyme]-S-sulfanylcysteine. [Enzyme]-cysteine + L-Cysteine <=> [Enzyme]-S-sulfanylcysteine + L-Alanine (R07460, EC 2.8.1.7). Catalysed by cysteine desulfurase: B4U37_16905, B4U37_15725, B4U37_15910.

Name of this pathway: Thiamine metabolism - Sutcliffiella horikoshii
KEGG pathway bhk00730
Class: Metabolism > Metabolism of cofactors and vitamins
